L-tryptophan biosynthesis in Meridianimarinicoccus aquatilis

Class: Amino-acid biosynthesis. Proteins placed by automatic annotation (unreviewed entries).

Sub-pathway: L-tryptophan from chorismate
Step 1 of 5: anthranilate synthase (EC 4.1.3.27). Genes: trpE (E2L05_10035, A0A4R6AUQ7)
  chorismate + L-glutamine = anthranilate + pyruvate + L-glutamate + H(+) [RHEA:21732]
Step 2 of 5: anthranilate phosphoribosyltransferase (EC 2.4.2.18). Genes: trpD (E2L05_10020, A0A4R6AV17)
  N-(5-phospho-beta-D-ribosyl)anthranilate + diphosphate = 5-phospho-alpha-D-ribose 1-diphosphate + anthranilate [RHEA:11768]
Step 3 of 5: phosphoribosylanthranilate isomerase (EC 5.3.1.24). Genes: trpF (E2L05_01855, A0A4R6B3V0)
  N-(5-phospho-beta-D-ribosyl)anthranilate = 1-(2-carboxyphenylamino)-1-deoxy-D-ribulose 5-phosphate [RHEA:21540]
Step 4 of 5: indole-3-glycerol-phosphate synthase (EC 4.1.1.48). Genes: trpC (E2L05_10015, A0A4R6AZQ5)
  1-(2-carboxyphenylamino)-1-deoxy-D-ribulose 5-phosphate + H(+) = (1S,2R)-1-C-(indol-3-yl)glycerol 3-phosphate + CO2 + H2O [RHEA:23476]
Step 5 of 5: tryptophan synthase (EC 4.2.1.20). Genes: trpA (E2L05_18885, A0A4R6AMU1), trpB (E2L05_01850, A0A4R6B1K7)
  (1S,2R)-1-C-(indol-3-yl)glycerol 3-phosphate + L-serine = D-glyceraldehyde 3-phosphate + L-tryptophan + H2O [RHEA:10532]
